One subsystem of 1802.11 (emmamglass/ProbioticsAndWomensHealth), a genome-scale metabolic model of Mycobacterium farcinogenes: 8 reactions and 21 genes.
The model file names no subsystems; reactions are grouped by the subsystem or pathway that their identifiers have in BiGG, VMH, KEGG or MetaCyc, so a group may be only a fragment of its pathway.
Gene identifiers with a prefix, such as mft:XA26_32480, appear to be sequence matches in KEGG and can belong to other species.

- Cyanate + H+ + H2CO3 ⇌ Carbamate + CO2 in the cytosol. Cyanate Lyase (EC 4.2.1.104), encoded by mft:XA26_32480.
- Carbamate + ATP ⇌ ADP + Carbamoylphosphate in the cytosol. ATP:carbamate phosphotransferase (EC 2.7.2.2), encoded by myv:G155_13870 or fsy:FsymDg_3316 or haxi:HAALTHF_04080n or mft:XA26_28700.
- Ethylnitronate + FMNH2 + O2 + H+ ⇌ FMN + Acetaldehyde + H2O + Nitrite in the cytosol. ethylnitronate:oxygen 2-oxidoreductase (nitrite-forming) (EC 1.13.12.16), encoded by reh:H16_B0658 or reh:H16_B0364 or sclo:SCLO_2002470 or myv:G155_21465 or amij:EQM06_11510 or myv:G155_08660 or sfla:SPHFLASMR4Y_00429.
- H2O + Nitrite + 2 Oxidizedferredoxin ⇌ 3 H+ + Nitrate + 2 Reducedferredoxin in the cytosol. Nitrite:ferredoxin oxidoreductase (EC 1.7.7.2), encoded by agv:OJF2_33350.
- N2 + 16 H2O + 16 ATP + 8 Reducedferredoxin ⇌ H2 + 16 ADP + 16 Phosphate + 2 NH3 + 6 H+ + 8 Oxidizedferredoxin in the cytosol. reduced ferredoxin:dinitrogen oxidoreductase (ATP-hydrolysing) (EC 1.18.6.1), encoded by rrs:RoseRS_1201 or geo:Geob_2455 or psab:PSAB_21055.
- H+ + Nitrite + Cytochrome c2+ ⇌ NO + H2O + Cytochrome c3+ in the cytosol. Nitrite Reductase (No-Forming) (EC 1.7.2.1), encoded by nev:NTE_00596.
- Oxidized azurin + H2O + NO ⇌ Reduced azurin + H+ + Nitrite in the cytosol. Nitric-Oxide:Oxidized Azurin Oxidoreductase (EC 1.7.2.1), encoded by nev:NTE_00596.
- 3 NADH + 4 H+ + Nitrite → NH4OH + H2O + 3 NAD in the cytosol. ammonium-hydroxide:NADP+ oxidoreductase (EC 1.7.1.4), encoded by myv:G155_01680 or mkn:MKAN_09890 or neo:CYG48_12200 or myv:G155_01675.

Genes: mft:XA26_32480, reh:H16_B0658, reh:H16_B0364, sclo:SCLO_2002470, myv:G155_21465, amij:EQM06_11510, myv:G155_08660, sfla:SPHFLASMR4Y_00429, agv:OJF2_33350, rrs:RoseRS_1201, geo:Geob_2455, psab:PSAB_21055, nev:NTE_00596, myv:G155_01680, mkn:MKAN_09890, neo:CYG48_12200, myv:G155_01675, myv:G155_13870, fsy:FsymDg_3316, haxi:HAALTHF_04080n, mft:XA26_28700

Subsystem: Nitrogen metabolism